Metabolic network seed_Seed177416_3 of Francisella tularensis subsp. tularensis (strain SCHU S4 / Schu 4): one group of reactions.

- quinone reductase (rxn08976): NADH + H(+) + 2-demethylmenaquinone-8 => NAD(+) + 2-demethylmenaquinol-8 [cytoplasm]. Genes: peg.1080
- NADPH:NAD+ oxidoreductase (rxn00083): NADH + NADP(+) <=> NAD(+) + NADPH [cytoplasm]. Genes: peg.142
- NADH dehydrogenase (menaquinone-8 & 0 protons) (rxn08971): NADH + menaquinone-8 + H(+) => NAD(+) + menaquinol-8 [cytoplasm]. Genes: peg.1080
- dihydronicotinamide adenine dinucleotide-coenzyme Q reductase (rxn08975): NADH + ubiquinone-8 + H(+) => ubiquinol-8 + NAD(+) [cytoplasm]. Genes: peg.1080

Group: Oxidoreductases: acting on NADH or NADPH (EC 1.6)
